Phosphatidylethanolamine biosynthesis in Sphingomonas naasensis

Class: Phospholipid metabolism. Proteins placed by automatic annotation (unreviewed entries).

Sub-pathway: phosphatidylethanolamine from CDP-diacylglycerol
Step 2 of 2: phosphatidylserine decarboxylase (EC 4.1.1.65). Genes: psd (E5A74_01115, A0A4S1WR27)
  a 1,2-diacyl-sn-glycero-3-phospho-L-serine + H(+) = a 1,2-diacyl-sn-glycero-3-phosphoethanolamine + CO2 [RHEA:20828]
